One subsystem of EMBL GEMs Microvirga vignae BR3299, a genome-scale metabolic model of Microvirga vignae BR3299: 3 reactions and 3 genes.
The model file names no subsystems; reactions are grouped by the subsystem or pathway that their identifiers have in BiGG, VMH, KEGG or MetaCyc, so a group may be only a fragment of its pathway.

reaction | equation | compartment | EC | gene rule | PMID
HSDx | L-Homoserine + NAD+ ⇌ L-Aspartate 4-semialdehyde + H+ + NADH | cytosol | 1.1.1.3 | WP_047189846.1 | -
L-allo-Threonine Aldolase | L-Allo-threonine → Acetaldehyde + Glycine | cytosol | 4.1.2.5 | WP_047187241.1 or WP_047191931.1 | -
Threonine aldolase | L-Threonine → Acetaldehyde + Glycine | cytosol | 4.1.2.5 | WP_047187241.1 or WP_047191931.1 | -

Genes: WP_047189846.1, WP_047187241.1, WP_047191931.1

Subsystem: Glycine, serine, alanine, and threonine metabolism